Organism: Prasinoderma coloniale
Source: MapMan bin assignment (PLAZA 5.0)

Genes assigned to this bin (1):
- PRCOL_00005801

MapMan bin: Coenzyme metabolism > chlorophyll metabolism > chlorophyll catabolism > chlorophyll dephytylase (CLD)
Identifier: 7.13.2.2
Parent bin: Coenzyme metabolism > chlorophyll metabolism > chlorophyll catabolism
